EMBL GEMs Cylindrospermopsis raciborskii CS 505 CS505: Arginine and proline metabolism
Organism: Cylindrospermopsis raciborskii CS 505 CS505
30 reactions and 24 genes.
The model file names no subsystems; reactions are grouped by the subsystem or pathway that their identifiers have in BiGG, VMH, KEGG or MetaCyc, so a group may be only a fragment of its pathway.

1. Adenosylmethionine decarboxylase, EC 4.1.1.50
   S-Adenosyl-L-methionine + H+ => S-Adenosylmethioninamine + CO2  (cytosol)

2. Spermidine synthase, EC 2.5.1.16
   S-Adenosylmethioninamine + Putrescine => 5-Methylthioadenosine + H+ + Spermidine  (cytosol)

3. 5  methylthioadenosine phosphorylase, EC 2.4.2.28
   5-Methylthioadenosine + Phosphate => Adenine + 5-Methylthio-5-deoxy-D-ribose 1-phosphate  (cytosol)
   Genes: WP_006276171.1

4. 5-methylthioribose-1-phosphate isomerase, EC 5.3.1.23
   5-Methylthio-5-deoxy-D-ribose 1-phosphate <=> 5-Methylthio-5-deoxy-D-ribulose 1-phosphate  (cytosol)
   Genes: WP_006278756.1

5. 5-Methylthio-5-deoxy-D-ribulose 1-phosphate dehydratase, EC 4.2.1.109
   5-Methylthio-5-deoxy-D-ribulose 1-phosphate => H2O + 2,3-diketo-5-methylthio-1-phosphopentane  (cytosol)

6. 2,3-diketo-5-methylthio-1-phosphopentane degradation reaction
   H2O + O2 + 2,3-diketo-5-methylthio-1-phosphopentane => Formate + 2 H+ + Phosphate + 2-keto-4-methylthiobutyrate  (cytosol)

7. 2-keto-4-methylthiobutyrate transamination, EC 2.6.1.5, 2.6.1.57
   L-Glutamate + 2-keto-4-methylthiobutyrate => 2-Oxoglutarate + L-Methionine  (cytosol)

8. 4-aminobutyrate transaminase, EC 2.6.1.19
   4-Aminobutanoate + 2-Oxoglutarate => L-Glutamate + Succinic semialdehyde  (cytosol)
   Genes: WP_006275657.1 or WP_040008583.1

9. N-acetylglutamate synthase, EC 2.3.1.1
   Acetyl-CoA + L-Glutamate => N-Acetyl-L-glutamate + CoA + H+  (cytosol)
   Genes: WP_006278767.1

10. Acetylglutamate kinase, EC 2.7.2.8
   N-Acetyl-L-glutamate + ATP => N-Acetyl-L-glutamyl 5-phosphate + ADP  (cytosol)
   Genes: WP_006277579.1

11. N-acetyl-g-glutamyl-phosphate reductase, EC 1.2.1.38
   N-Acetyl-L-glutamate 5-semialdehyde + NADP+ + Phosphate <=> N-Acetyl-L-glutamyl 5-phosphate + H+ + NADPH  (cytosol)
   Genes: WP_006276562.1

12. Acetylornithine transaminase, EC 2.6.1.11
   N2-Acetyl-L-ornithine + 2-Oxoglutarate <=> N-Acetyl-L-glutamate 5-semialdehyde + L-Glutamate  (cytosol)
   Genes: WP_040008583.1

13. N-acetylornithine deacetylase
   N-Acetyl-L-glutamate 5-semialdehyde + H2O => Acetate + L-Glutamate 5-semialdehyde  (cytosol)

14. L-glutamate 5-semialdehyde dehydratase (spontaneous)
   L-Glutamate 5-semialdehyde => 1-Pyrroline-5-carboxylate + H+ + H2O  (cytosol)
   Genes: none (spontaneous)

15. 1-pyrroline-5-carboxylate dehydrogenase, EC 1.5.1.12
   1-Pyrroline-5-carboxylate + 2 H2O + NAD+ => L-Glutamate + H+ + NADH  (cytosol)
   Genes: WP_006276750.1

16. Glutamate 5-kinase, EC 2.7.2.11
   ATP + L-Glutamate => ADP + L-Glutamate 5-phosphate  (cytosol)
   Genes: WP_006275824.1

17. Glutamate-5-semialdehyde dehydrogenase, EC 1.2.1.41
   L-Glutamate 5-phosphate + H+ + NADPH => L-Glutamate 5-semialdehyde + NADP+ + Phosphate  (cytosol)
   Genes: WP_006279052.1 or WP_040007979.1

18. Pyrroline-5-carboxylate reductase, EC 1.5.1.2
   1-Pyrroline-5-carboxylate + 2 H+ + NADPH => NADP+ + L-Proline  (cytosol)
   Genes: WP_006279099.1

19. Proline dehydrogenase, EC 1.5.99.8
   FAD + L-Proline => 1-Pyrroline-5-carboxylate + FADH2 + H+  (cytosol)
   Genes: WP_006276750.1

20. Pyrroline-5-carboxylate reductase(nadh), EC 1.5.99.8
   1-Pyrroline-5-carboxylate + 2 H+ + NADH => NAD+ + L-Proline  (cytosol)
   Genes: WP_006279099.1

21. Succinate-semialdehyde dehydrogenase (NADP), EC 1.2.1.79
   H2O + NADP+ + Succinic semialdehyde => 2 H+ + NADPH + Succinate  (cytosol)
   Genes: WP_006276465.1 or WP_040007984.1

22. Putrescine Transaminase, EC 2.6.1.82
   2-Oxoglutarate + Putrescine => 4-Aminobutanal + L-Glutamate  (cytosol)

23. Aminobutyraldehyde dehydrogenase, EC 1.2.1.3
   4-Aminobutanal + H2O + NAD+ => 4-Aminobutanoate + 2 H+ + NADH  (cytosol)
   Genes: WP_006275901.1

24. Carbamoyl-phosphate synthase (glutamine-hydrolysing), EC 6.3.5.5
   2 ATP + L-Glutamine + H2O + Bicarbonate => 2 ADP + Carbamoyl phosphate + L-Glutamate + 2 H+ + Phosphate  (cytosol)
   Genes: WP_006276518.1 and WP_006276734.1

25. Ornithine carbamoyltransferase, EC 2.1.3.3
   Carbamoyl phosphate + Ornithine <=> L-Citrulline + H+ + Phosphate  (cytosol)
   Genes: WP_006275815.1

26. Argininosuccinate synthase, EC 6.3.4.5
   L-Aspartate + ATP + L-Citrulline => AMP + N(omega)-(L-Arginino)succinate + H+ + Diphosphate  (cytosol)
   Genes: WP_006275589.1

27. Argininosuccinate lyase, EC 4.3.2.1
   N(omega)-(L-Arginino)succinate <=> L-Arginine + Fumarate  (cytosol)
   Genes: WP_006276552.1

28. Arginine decarboxylase, EC 4.1.1.19
   L-Arginine + H+ => Agmatine + CO2  (cytosol)
   Genes: WP_006277019.1 or WP_006278638.1

29. Agmatinase, EC 3.5.3.11
   Agmatine + H2O => Putrescine + Urea  (cytosol)
   Genes: WP_006278244.1 or WP_040009335.1

30. Ornithine Decarboxylase, EC 4.1.1.17
   H+ + Ornithine => CO2 + Putrescine  (cytosol)
   Genes: WP_006277019.1

Genes: WP_006275657.1, WP_040008583.1, WP_006275901.1, WP_006277579.1, WP_006278767.1, WP_006278244.1, WP_040009335.1, WP_006276562.1, WP_006277019.1, WP_006278638.1, WP_006276552.1, WP_006275589.1, WP_006276518.1, WP_006276734.1, WP_006279052.1, WP_040007979.1, WP_006275824.1, WP_006276171.1, WP_006278756.1, WP_006275815.1, WP_006276750.1, WP_006279099.1, WP_006276465.1, WP_040007984.1